Organism: Brevibacillus gelatini. Proteins placed by automatic annotation (unreviewed entries).

Sub-pathway: iminoaspartate from L-aspartate (oxidase route)
Step 1 of 1: L-aspartate oxidase (EC 1.4.3.16). Genes: nadB (EDM57_13480, A0A3M8AYP2)
  L-aspartate + O2 = iminosuccinate + H2O2 [RHEA:25876]

Sub-pathway: nicotinate D-ribonucleotide from nicotinate
Step 1 of 1: nicotinate phosphoribosyltransferase (EC 6.3.4.21). Genes: EDM57_02875 (A0A3M8BAE2)
  5-phospho-alpha-D-ribose 1-diphosphate + nicotinate + ATP + H2O = nicotinate beta-D-ribonucleotide + ADP + phosphate + diphosphate [RHEA:36163]

Sub-pathway: quinolinate from L-kynurenine
Step 2 of 3: kynureninase (EC 3.7.1.3). Genes: kynU (EDM57_11670, A0A3M8B201)
  3-hydroxy-L-kynurenine + H2O = 3-hydroxyanthranilate + L-alanine + H(+) [RHEA:25143]
  L-kynurenine + H2O = anthranilate + L-alanine + H(+) [RHEA:16813]

Sub-pathway: quinolinate from iminoaspartate
Step 1 of 1: quinolinate synthase (EC 2.5.1.72). Genes: nadA (EDM57_13440, A0A3M8AYE0)
  iminosuccinate + dihydroxyacetone phosphate = quinolinate + phosphate + 2 H2O + H(+) [RHEA:25888]

Sub-pathway: nicotinate D-ribonucleotide from quinolinate
Step 1 of 1: nicotinate-nucleotide diphosphorylase (carboxylating) (EC 2.4.2.19). Genes: nadC (EDM57_13485, A0A3M8AYZ0)
  nicotinate beta-D-ribonucleotide + CO2 + diphosphate = quinolinate + 5-phospho-alpha-D-ribose 1-diphosphate + 2 H(+) [RHEA:12733]

Sub-pathway: deamido-NAD(+) from nicotinate D-ribonucleotide
Step 1 of 1: nicotinate-nucleotide adenylyltransferase (EC 2.7.7.18). Genes: nadD (EDM57_10105, A0A3M8B2L2)
  nicotinate beta-D-ribonucleotide + ATP + H(+) = deamido-NAD(+) + diphosphate [RHEA:22860]

Sub-pathway: NAD(+) from deamido-NAD(+) (ammonia route)
Step 1 of 1: NAD(+) synthase (EC 6.3.1.5). Genes: nadE (EDM57_21390, A0A3M8AN76)
  deamido-NAD(+) + NH4(+) + ATP = AMP + diphosphate + NAD(+) + H(+) [RHEA:21188]

Pathway: NAD(+) biosynthesis (cofactor biosynthesis) in Brevibacillus gelatini.
